# Protein export - Bombus affinis (rusty patched bumble bee)
KEGG pathway baff03060
Organism: Bombus affinis (rusty patched bumble bee) (Eukaryotes > Animals > Insects > Hymenoptera)
Genes are placed on KEGG's reference pathway by orthology. The organism may not use every step.
Class: Genetic Information Processing > Folding, sorting and degradation

The protein export is the active transport of proteins from the cytoplasm to the exterior of the cell, or to the periplasmic compartment in Gram-negative bacteria. The sec dependent pathway is the general protein export system that transports newly synthesized proteins into or across the cell membrane. The translocation channel is formed from a conserved trimeric membrane protein complex, called the Sec61/SecY complex. The twin-arginine translocation (Tat) pathway is another protein transport system that transports folded proteins in bacteria, archaea, and chloroplasts. Many Tat systems comprise three functionally different membrane proteins, TatA, TatB, and TatC, but TatA and TatE seem to have overlapping functions, with TatA having by far the more important role.

## Genes
  OXA1L (126917949): mitochondrial inner membrane protein OXA1L [K03217]
  Srp54k (126917249): signal recognition particle 54 kDa protein [K03106; EC 3.6.5.4]
  Sec61alpha (126925479): protein transport protein Sec61 subunit alpha [K10956]
  Sec61beta (126916327): protein transport protein Sec61 subunit beta [K09481]
  126920724: protein transport protein Sec61 subunit gamma [K07342]
  Trp1 (126916721): translocation protein SEC62 [K12275]
  Sec63 (126918285): translocation protein SEC63 homolog [K09540]
  Hsc70-3 (126916205): endoplasmic reticulum chaperone BiP isoform X1 [K09490; EC 5.6.1.10]
  Srp9 (126918417): signal recognition particle 9 kDa protein [K03109]
  Srp14 (126922001): signal recognition particle 14 kDa protein [K03104]
  Srp72 (126923804): signal recognition particle subunit SRP72 [K03108]
  Srp68 (126923744): signal recognition particle subunit SRP68 [K03107]
  Srp19 (126923921): signal recognition particle 19 kDa protein [K03105]
  SrpRalpha (126920663): signal recognition particle receptor subunit alpha homolog isoform X1 [K13431]
  SrpRbeta (126922417): signal recognition particle receptor subunit beta [K12272]
  126924700: ATPase ASNA1 homolog [K01551; EC 7.3.2.7, 7.3.-.-]
  126917469: Golgi to ER traffic protein 4 homolog [K23387]
  126925813: ubiquitin-like protein 4A [K23388]
  126915733: large proline-rich protein BAG6 isoform X1 [K23390]
  126919263: small glutamine-rich tetratricopeptide repeat-containing protein beta-like isoform X1 [K16365]
  126924730: guided entry of tail-anchored proteins factor 1-like [K22384]
  126924449: transmembrane protein 208 [K27164]
  Spase12 (126919807): signal peptidase complex subunit 1-like [K12946; EC 3.4.-.-]
  126919811: signal peptidase complex subunit 1-like [K12946; EC 3.4.-.-]
  Spase25 (126925145): signal peptidase complex subunit 2 [K12947; EC 3.4.-.-]
  Spase22-23 (126915614): signal peptidase complex subunit 3 [K12948; EC 3.4.-.-]
  twr (126924974): signal peptidase complex catalytic subunit SEC11A [K13280; EC 3.4.21.89]
  126919188: mitochondrial inner membrane protease subunit 2 [K09648; EC 3.4.21.-]
